EMBL GEMs Gracilibacillus ureilyticus CGMCC 1 7727: Methionine Metabolism
Organism: Gracilibacillus ureilyticus CGMCC 1 7727
17 reactions and 12 genes.
The model file names no subsystems; reactions are grouped by the subsystem or pathway that their identifiers have in BiGG, VMH, KEGG or MetaCyc, so a group may be only a fragment of its pathway.

1. Homoserine O trans acetylase, EC 2.3.1.31
   Acetyl-CoA + L-Homoserine <=> CoA + O Acetyl L homoserine  (cytosol)
   Genes: WP_089739724.1 or WP_089741504.1

2. O acetylhomoserine  thiol  lyase, EC 2.5.1.49
   Hydrogen sulfide + O Acetyl L homoserine => Acetate + H+ + L-Homocysteine  (cytosol)
   Genes: WP_089739952.1 or WP_089741504.1

3. Methionine synthase, EC 2.1.1.13
   5-Methyltetrahydrofolate + L-Homocysteine => H+ + L-Methionine + 5,6,7,8-Tetrahydrofolate  (cytosol)
   Genes: WP_089738780.1 or WP_089741574.1

4. Methionine adenosyltransferase, EC 2.5.1.6
   ATP + H2O + L-Methionine => S-Adenosyl-L-methionine + Phosphate + Diphosphate  (cytosol)
   Genes: WP_089742111.1

5. Cytosine 5 methyltransferase, EC 2.1.1.37
   S-Adenosyl-L-methionine + Cytosine <=> S-Adenosyl-L-homocysteine + H+ + 5-Methylcytosine  (cytosol)

6. S-adenosylhomocysteine nucleosidase, EC 3.2.2.9
   S-Adenosyl-L-homocysteine + H2O => Adenine + S-Ribosyl-L-homocysteine  (cytosol)
   Genes: WP_089740707.1

7. S-ribosylhomocysteine cleavage enzyme, EC 4.4.1.21
   S-Ribosyl-L-homocysteine => 4,5-dihydroxy-2,3-pentanedione + L-Homocysteine  (cytosol)
   Genes: WP_089741159.1

8. 4,5-dihydroxy-2,3-pentanedione cyclization (spontaneous)
   4,5-dihydroxy-2,3-pentanedione => (2R,4S)-2-methyl-2,4-dihydroxydihydrofuran-3-one  (cytosol)
   Genes: none (spontaneous)

9. (2R,4S)-2-methyl-2,3,3,4-tetrahydroxytetrahydrofuran synthesis (spontaneous)
   H2O + (2R,4S)-2-methyl-2,4-dihydroxydihydrofuran-3-one => (2R,4S)-2-methyl-2,3,3,4-tetrahydroxytetrahydrofuran  (cytosol)
   Genes: none (spontaneous)

10. Methionine g lyase, EC 4.4.1.11
   H2O + L-Methionine => 2-Oxobutanoate + Ammonium + Methanethiol  (cytosol)
   Genes: WP_089738050.1 or WP_089741192.1

11. Homoserine O-succinyltransferase, EC 2.3.1.46
   L-Homoserine + Succinyl-CoA => CoA + O-Succinyl-L-homoserine  (cytosol)
   Genes: WP_089739724.1

12. O-succinylhomoserine lyase (L-cysteine), EC 2.5.1.48
   L-Cysteine + O-Succinyl-L-homoserine => L-Cystathionine + H+ + Succinate  (cytosol)
   Genes: WP_089739952.1

13. Cystathionine g lyase, EC 4.4.1.1
   L-Cystathionine + H2O => 2-Oxobutanoate + L-Cysteine + Ammonium  (cytosol)
   Genes: WP_089741192.1

14. Cystathionine b-lyase, EC 4.4.1.8
   L-Cystathionine + H2O => L-Homocysteine + Ammonium + Pyruvate  (cytosol)
   Genes: WP_089740856.1 or WP_089741192.1

15. O succinylhomoserine lyase  H2S, EC 2.5.1.-, 2.5.1.48
   Hydrogen sulfide + O-Succinyl-L-homoserine => L-Homocysteine + Succinate  (cytosol)
   Genes: WP_089739927.1

16. O-succinylhomoserine lyase (H2S), EC 2.5.1.48
   Hydrogen sulfide + O-Succinyl-L-homoserine => H+ + L-Homocysteine + Succinate  (cytosol)
   Genes: WP_089741504.1

17. O succinylhomoserine lyase  elimination   reversible, EC 4.2.99.9
   H2O + O-Succinyl-L-homoserine => 2-Oxobutanoate + H+ + Ammonium + Succinate  (cytosol)
   Genes: WP_089739927.1 or WP_089741192.1